# Phosphotransferase system (PTS) - Anaerocolumna cellulosilytica
KEGG pathway acel02060
Organism: Anaerocolumna cellulosilytica (Prokaryotes > Bacteria > Clostridia > Anaerocolumna)
The steps and any description are KEGG's general ones. This genome's genes are matched to them by orthology.
Class: Environmental Information Processing > Membrane transport

## Interactions and regulation (reference wiring, genes placed by orthology)
  Key: -> activation, -| inhibition, => induced expression, =| repressed expression, --- binding, -+- dissociation, ..> indirect effect, -/- lost interaction, ... state change.
  ptsI -> ptsH/acsn021_25120 [ptsH]/acsn021_38520 [ptsH] (phosphorylation)
  ptsH/acsn021_25120 [ptsH]/acsn021_38520 [ptsH] -> acsn021_14430 [crr]/acsn021_04820 [crr]; bglC_1 group (bglC_1, bglC_2, bglF, acsn021_16220 [bglF], acsn021_03740 [bglF], acsn021_04800 [bglF]); the complex of acsn021_15040 [celB]/acsn021_08230 [celB] + acsn021_15050 [celA]/acsn021_08220 [celA] + ptcA/licA (phosphorylation)
  acsn021_14430 [crr]/acsn021_04820 [crr] is linked to D-Glucose 6-phosphate (relation type not given)
  acsn021_14430 [crr]/acsn021_04820 [crr] is linked to Maltose 6'-phosphate/D-Glucose 6-phosphate (relation type not given)
  bglC_1 group is linked to Arbutin 6-phosphate/Salicin 6-phosphate (relation type not given)
  acsn021_14430 [crr]/acsn021_04820 [crr] is linked to Arbutin 6-phosphate/Salicin 6-phosphate/6-Phospho-beta-D-glucosyl-(1,4)-D-glucose (relation type not given)
  acsn021_14430 [crr]/acsn021_04820 [crr] is linked to N-Acetylmuramic acid 6-phosphate (relation type not given)
  acsn021_14430 [crr]/acsn021_04820 [crr] is linked to alpha,alpha'-Trehalose 6-phosphate (relation type not given)
  The complex of acsn021_15040 [celB]/acsn021_08230 [celB] + acsn021_15050 [celA]/acsn021_08220 [celA] + ptcA/licA is linked to N,N'-Diacetylchitobiose 6'-phosphate/6-Phospho-beta-D-glucosyl-(1,4)-D-glucose (relation type not given)
  ptsH/acsn021_25120 [ptsH]/acsn021_38520 [ptsH] -> fruABC (phosphorylation)
  D-Glucose is linked to acsn021_14430 [crr]/acsn021_04820 [crr] (relation type not given)
  fruK is linked to beta-D-Fructose 1,6-bisphosphate (relation type not given)
  Maltose/D-Glucose is linked to acsn021_14430 [crr]/acsn021_04820 [crr] (relation type not given)
  Arbutin/Salicin is linked to bglC_1 group (relation type not given)
  Arbutin/Salicin/Cellobiose is linked to acsn021_14430 [crr]/acsn021_04820 [crr] (relation type not given)
  alpha,alpha-Trehalose is linked to acsn021_14430 [crr]/acsn021_04820 [crr] (relation type not given)
  N-Acetylmuramate is linked to acsn021_14430 [crr]/acsn021_04820 [crr] (relation type not given)
  Cellobiose/Chitobiose is linked to the complex of acsn021_15040 [celB]/acsn021_08230 [celB] + acsn021_15050 [celA]/acsn021_08220 [celA] + ptcA/licA (relation type not given)

## Genes
  ptsI (acsn021_19040): phosphoenolpyruvate-protein phosphotransferase [K08483; EC 2.7.3.9]
  ptsH (acsn021_19030): phosphocarrier protein HPr [K02784]
  acsn021_25120: hypothetical protein [K02784]
  acsn021_38520: phosphocarrier protein HPr [K02784]
  acsn021_14430: hypothetical protein [K02777; EC 2.7.1.-]
  acsn021_04820: hypothetical protein [K02777; EC 2.7.1.-]
  acsn021_16220: PTS beta-glucoside transporter subunit EIIBCA [K02757; EC 2.7.1.-]
  bglC_1 (acsn021_18670): PTS beta-glucoside transporter subunit EIIBCA [K02757; EC 2.7.1.-]
  bglC_2 (acsn021_33690): PTS beta-glucoside transporter subunit EIIBCA [K02757; EC 2.7.1.-]
  bglF (acsn021_42720): PTS system beta-glucoside transporter subunit IIABC [K02757; EC 2.7.1.-]
  acsn021_03740: hypothetical protein [K02757; EC 2.7.1.-]
  acsn021_04800: hypothetical protein [K02757; EC 2.7.1.-]
  ptcA (acsn021_15060): PTS cellobiose transporter subunit IIA [K02759; EC 2.7.1.196, 2.7.1.205]
  licA (acsn021_08210): lichenan-specific phosphotransferase enzyme IIA component [K02759; EC 2.7.1.196, 2.7.1.205]
  acsn021_15050: PTS sugar transporter subunit IIB [K02760; EC 2.7.1.196, 2.7.1.205]
  acsn021_08220: PTS sugar transporter subunit IIB [K02760; EC 2.7.1.196, 2.7.1.205]
  acsn021_15040: permease IIC component [K02761]
  acsn021_08230: permease IIC component [K02761]
  fruABC (acsn021_19470): PTS fructose transporter subunit IIC [K02770; EC 2.7.1.202]
  fruK (acsn021_19460): tagatose-6-phosphate kinase [K00882; EC 2.7.1.56]
